Organism: Olea europaea var. sylvestris
Source: Oeuropaea_sylvestrisCyc enzyme list, placed on PMN pathways by enzyme name (computationally predicted pathway/genome database)

Reaction steps:
1. a [glycerolipid]-linoleate + 2 ferrocytochrome b5 + dioxygen + 2 H+ => a [glycerolipid]-vernolate + 2 ferricytochrome b5 + H2O (EC 1.14.18)
   enzyme: linoleate 12-epoxygenase, encoded by Oeu027976.1, Oeu015736.1, Oeu060260.1

Genes (3): Oeu027976.1, Oeu015736.1, Oeu060260.1

This is the pathway vernolate biosynthesis I

Identifier: PWY-6014
Synonyms: vernolic acid biosynthesis I
Pathway class: Vernolate Biosynthesis
Linked pathways: a [glycerolipid]-linoleate -> linoleate biosynthesis I (plants)
Evidence in the reference record: computational

Summary (from the reference record of this pathway):
Vernolic acid is an unusual fatty acid containing an epoxy bond. It was found in high concentration in seed oils of the Vernonia sp, Crepis palaestina as well as Euphorbia lagascae (from 60 up to 75%). Epoxy fatty acids are widely used as plastisizers. Divergent classes of enzymes have been reported to catalyze the synthesis of vernolic acid from linoleic acid. In developing seeds of Euphorbia lagascae, the epoxidation reaction can be catalyzed by a cytochrome P450 which acts on linoleic acid bound to phosphatidylcholine [PMID 8489257] as well as on free linoleic acids [PMID 8267615]. A peroxygenase was also reported in this plant to epoxidize free linoleic acid to vernolic acid [PMID 8267615]. In contrast, in Crepis palaestina, a fatty acid desaturase-like enzyme is involved [PMID 9572738].
